EIF5A hypusination in Lentinus tigrinus ALCF2SS1-6

Class: Protein modification. Proteins placed by automatic annotation (unreviewed entries).

Member: deoxyhypusine monooxygenase (EC 1.14.99.29). Genes: LIA1 (L227DRAFT_621757, A0A5C2RPK7), LIA1 (L227DRAFT_573267, A0A5C2SG43)
  [eIF5A protein]-deoxyhypusine + AH2 + O2 = [eIF5A protein]-hypusine + A + H2O [RHEA:14101]
